inositol diphosphates biosynthesis

Organism: Cannabis sativa Purple Kush
Source: Csativa_pkCyc enzyme list, placed on PMN pathways by enzyme name (computationally predicted pathway/genome database)

Reaction steps:
1. ATP + D-myo-inositol 1,3,4,5,6-pentakisphosphate => ADP + phytate + H+ (EC 2.7.1.158; RXN-7163)
   enzyme: inositol-1,3,4,5,6-pentakisphosphate 2-kinase, encoded by PK00090.1, PK29379.1
2. ATP + phytate => ADP + 1D-myoinositol 5-diphosphate 1,2,3,4,6-pentakisphosphate (EC 2.7.4.21; 2.7.1.152-RXN)
   enzyme: inositol hexakisphosphate kinase, encoded by PK29532.1, PK15308.1
3. 1D-myoinositol 5-diphosphate 1,2,3,4,6-pentakisphosphate + ATP => 3,5-bisdiphosphoinositol-1D-myo-inositol 2,3,4,6-tetrakisphosphate + ADP (EC 2.7.4.24; RXN-10979)
   no enzyme is linked to this step in the database
4. ATP + phytate => ADP + 1D-myo-inositol 1-diphosphate 2,3,4,5,6-pentakisphosphate (EC 2.7.4.24; RXN-10972)
   enzyme: inositol hexakisphosphate 1-kinase, encoded by PK29532.1, PK15308.1
   follows step 1
5. 1D-myo-inositol 1-diphosphate 2,3,4,5,6-pentakisphosphate + ATP => 1D-myo-inositol 1,5-bis(diphosphate) 2,3,4,6-tetrakisphosphate + ADP (EC 2.7.4.21, 2.7.4.24; RXN-10974)
   enzyme: 1-diphosphoinositol pentakisphosphate 5-kinase, encoded by PK29532.1, PK15308.1
6. ATP + phytate + H+ => ADP + 1D-myo-inositol 3-diphosphate 1,2,4,5,6-pentakisphosphate (EC 2.7.4; RXN-10971)
   no enzyme is linked to this step in the database
   follows step 1
7. 1D-myo-inositol 3-diphosphate 1,2,4,5,6-pentakisphosphate + ATP => 3,5-bisdiphosphoinositol-1D-myo-inositol 2,3,4,6-tetrakisphosphate + ADP + H+ (EC 2.7.4.24; RXN-10973)
   no enzyme is linked to this step in the database
8. 1D-myoinositol 5-diphosphate 1,2,3,4,6-pentakisphosphate + ATP => 1D-myo-inositol 1,5-bis(diphosphate) 2,3,4,6-tetrakisphosphate + ADP (EC 2.7.4.24; 2.7.4.24-RXN)
   enzyme: 5-diphosphoinositol-pentakisphosphate 1-kinase, encoded by PK29532.1, PK15308.1
   follows step 2
9. ATP + D-myo-inositol 1,3,4,5,6-pentakisphosphate => a diphospho-1D-myo-inositol tetrakisphosphate + ADP (EC 2.7.1; RXN-4941)
   no enzyme is linked to this step in the database

Genes (4): PK00090.1, PK29379.1, PK29532.1, PK15308.1

Identifier: PWY-6369
Synonyms: diphosphorylated inositol polyphosphates biosynthesis; inositol pyrophosphates biosynthesis
Pathway class: Cyclitol Biosynthesis
Evidence in the reference record: computational

Summary (from the reference record of this pathway):
In the early 1990s, two groups working independently discovered a novel subgroup of the inositol phosphate signaling family in which diphosphate groups are added to D-myo-inositol 1,3,4,5,6-pentakisphosphate and 1D-myo-inositol 1,2,3,4,5,6-hexakisphosphate [PMID 8440693, 8382679], forming compounds that are now known as "inositol pyrophosphates" or "diphosphoinositol polyphosphates" [PMID 16429326]. These molecules have been reported to be involved in the regulation of vesicle trafficking [PMID 12391334], transcription [PMID 12828642], chemotaxis [PMID 13678580], telomere maintenance [PMID 15561716, 15665079], apoptosis [PMID 15533939, 11337497], and DNA repair [PMID 11851397], and to mediate environmental stress responses [PMID 11956213, 15316027, 15342793, 15936174].

The concentration of the molecules appear to be tightly regulated with an extremely rapid turnover [PMID 19326391]. By inhibiting the enzymes that remove the pyrophosphate groups (encoded by NUDT3, NUDT4, NUDT10 and NUDT11) it was possible to calculate that their cellular pools were normally turning over at least 10 times every 40 min [PMID 8343137].

The pathway that leads to the biosynthesis of inositol pyrophosphates has been illucidated. Two main classes of enzymes are involved in yeast and mammals: 5-kinases (encoded in mammals by IP6K1, IP6K2 and IP6K3, and in yeast by KcsI) [PMID 10574768, 11502751] and 1/3 kinases (encoded in mammals by PPIP5K1 and PPIP5K2 and in yeast by Vip1) [PMID 17412958, 18981179].

All of these enzymes can phosphorylate 1D-myo-inositol 1,2,3,4,5,6-hexakisphosphate, generating either 1D-myoinositol 5-diphosphate 1,2,3,4,6-pentakisphosphate (in the case of IP6K) or a mixture of 1D-myo-inositol 1-diphosphate 2,3,4,5,6-pentakisphosphate and 1D-myo-inositol 3-diphosphate 1,2,4,5,6-pentakisphosphate (in the case of PPIP5K). These compounds, which contain a single pyrophosphate, are also known simply as InsP7. In addition, each enzyme class can continue to phosphorylate the product of the other enzyme class, resulting in a mixture of 1D-myo-inositol 1,5-bis(diphosphate) 2,3,4,6-tetrakisphosphate and 3,5-bisdiphosphoinositol-1D-myo-inositol 2,3,4,6-tetrakisphosphate, also known as InsP8 [PMID 18981179].

Another inositol pyrophosphate that is found in cells is a diphospho-1D-myo-inositol tetrakisphosphate, whose exact stereomeric structure has not been defined yet. This compound is synthesized from D-myo-inositol 1,3,4,5,6-pentakisphosphate by the three IP6K [PMID 10827188], as well as the inositol 1,3,4,6-tetrakisphosphate 5-kinase (IPMK) [PMID 11226235].
